# Cell wall organisation > cutin and suberin > cutin polyester biosynthesis > cutin synthase (DCR)

Organism: Zoysia japonica ssp. nagirizaki
Source: MapMan bin assignment (PLAZA 5.0)

Genes assigned to this bin (2):
- Zjn_sc00015.1.g08120.1.sm.mk
- Zjn_sc00078.1.g03370.1.am.mkhc

Identifier: 21.9.5.3
Parent bin: Cell wall organisation > cutin and suberin > cutin polyester biosynthesis
